Csa18g036800 targets
Camelina sativa, PlantRegMap

Method: promoter motif matches that lie in conserved elements or pass the FunTFBS conservation filter

Targets with a functional binding site (FunTFBS) (46):
Csa03g024480, Csa04g051530, Csa06g046830, Csa08g054150, Csa01g035550, Csa05g044580, Csa19g033620, Csa16g043460, Csa01g025070, Csa14g056020, Csa13g056070, Csa07g061240, Csa06g026880, Csa08g044370, Csa03g036810, Csa09g009440, Csa14g027730, Csa09g003200, Csa01g013620, Csa07g036340, Csa18g035510, Csa13g034260, Csa08g054160, Csa02g074080, Csa10g016200,
Csa03g024020, Csa18g032850, Csa09g051400, Csa09g014250, Csa14g007530, Csa20g049230, Csa08g010740, Csa04g057940, Csa14g048790, Csa11g083560, Csa11g017320, Csa03g012870, Csa17g009560, Csa16g056340, Csa01g032560, Csa11g056060, Csa03g017820, Csa04g015720, Csa01g015190, Csa08g057120, Csa03g004510
